Regulon: GSVIVG01034189001 targets (part 2 of 5)
Species: Vitis vinifera
Database: PlantRegMap
Method: promoter scan with the factor's binding motif, no further support

Genes with the motif in their promoter, continued:
GSVIVG01009993001, GSVIVG01010018001, GSVIVG01010025001, GSVIVG01010033001, GSVIVG01010036001, GSVIVG01010038001, GSVIVG01010049001, GSVIVG01010073001, GSVIVG01010075001, GSVIVG01010090001, GSVIVG01010101001, GSVIVG01010102001, GSVIVG01010106001, GSVIVG01010108001, GSVIVG01010112001, GSVIVG01010114001, GSVIVG01010116001, GSVIVG01010120001, GSVIVG01010124001, GSVIVG01010126001, GSVIVG01010142001, GSVIVG01010156001, GSVIVG01010160001, GSVIVG01010166001, GSVIVG01010179001,
GSVIVG01010184001, GSVIVG01010187001, GSVIVG01010198001, GSVIVG01010202001, GSVIVG01010205001, GSVIVG01010206001, GSVIVG01010208001, GSVIVG01010210001, GSVIVG01010214001, GSVIVG01010218001, GSVIVG01010222001, GSVIVG01010224001, GSVIVG01010225001, GSVIVG01010227001, GSVIVG01010228001, GSVIVG01010230001, GSVIVG01010248001, GSVIVG01010251001, GSVIVG01010262001, GSVIVG01010268001, GSVIVG01010269001, GSVIVG01010274001, GSVIVG01010275001, GSVIVG01010276001, GSVIVG01010278001,
GSVIVG01010280001, GSVIVG01010283001, GSVIVG01010284001, GSVIVG01010289001, GSVIVG01010298001, GSVIVG01010300001, GSVIVG01010303001, GSVIVG01010307001, GSVIVG01010314001, GSVIVG01010321001, GSVIVG01010323001, GSVIVG01010324001, GSVIVG01010325001, GSVIVG01010326001, GSVIVG01010327001, GSVIVG01010329001, GSVIVG01010330001, GSVIVG01010340001, GSVIVG01010341001, GSVIVG01010345001, GSVIVG01010347001, GSVIVG01010349001, GSVIVG01010354001, GSVIVG01010355001, GSVIVG01010365001,
GSVIVG01010368001, GSVIVG01010385001, GSVIVG01010436001, GSVIVG01010461001, GSVIVG01010471001, GSVIVG01010478001, GSVIVG01010483001, GSVIVG01010487001, GSVIVG01010488001, GSVIVG01010494001, GSVIVG01010501001, GSVIVG01010502001, GSVIVG01010505001, GSVIVG01010508001, GSVIVG01010522001, GSVIVG01010526001, GSVIVG01010528001, GSVIVG01010530001, GSVIVG01010531001, GSVIVG01010550001, GSVIVG01010567001, GSVIVG01010583001, GSVIVG01010594001, GSVIVG01010595001, GSVIVG01010599001,
GSVIVG01010601001, GSVIVG01010613001, GSVIVG01010616001, GSVIVG01010618001, GSVIVG01010625001, GSVIVG01010644001, GSVIVG01010654001, GSVIVG01010667001, GSVIVG01010684001, GSVIVG01010687001, GSVIVG01010688001, GSVIVG01010695001, GSVIVG01010703001, GSVIVG01010705001, GSVIVG01010707001, GSVIVG01010728001, GSVIVG01010731001, GSVIVG01010733001, GSVIVG01010735001, GSVIVG01010737001, GSVIVG01010742001, GSVIVG01010744001, GSVIVG01010749001, GSVIVG01010754001, GSVIVG01010762001,
GSVIVG01010764001, GSVIVG01010768001, GSVIVG01010771001, GSVIVG01010775001, GSVIVG01010779001, GSVIVG01010781001, GSVIVG01010785001, GSVIVG01010790001, GSVIVG01010794001, GSVIVG01010797001, GSVIVG01010804001, GSVIVG01010809001, GSVIVG01010810001, GSVIVG01010835001, GSVIVG01010842001, GSVIVG01010845001, GSVIVG01010849001, GSVIVG01010850001, GSVIVG01010853001, GSVIVG01010856001, GSVIVG01010860001, GSVIVG01010864001, GSVIVG01010867001, GSVIVG01010868001, GSVIVG01010872001,
GSVIVG01010889001, GSVIVG01010892001, GSVIVG01010894001, GSVIVG01010896001, GSVIVG01010898001, GSVIVG01010903001, GSVIVG01010904001, GSVIVG01010910001, GSVIVG01010911001, GSVIVG01010923001, GSVIVG01010942001, GSVIVG01010961001, GSVIVG01010967001, GSVIVG01010973001, GSVIVG01010980001, GSVIVG01010983001, GSVIVG01010984001, GSVIVG01010987001, GSVIVG01010990001, GSVIVG01010991001, GSVIVG01010992001, GSVIVG01010999001, GSVIVG01011002001, GSVIVG01011008001, GSVIVG01011009001,
GSVIVG01011013001, GSVIVG01011019001, GSVIVG01011022001, GSVIVG01011024001, GSVIVG01011027001, GSVIVG01011028001, GSVIVG01011035001, GSVIVG01011041001, GSVIVG01011043001, GSVIVG01011044001, GSVIVG01011049001, GSVIVG01011050001, GSVIVG01011051001, GSVIVG01011055001, GSVIVG01011064001, GSVIVG01011065001, GSVIVG01011066001, GSVIVG01011067001, GSVIVG01011076001, GSVIVG01011083001, GSVIVG01011086001, GSVIVG01011087001, GSVIVG01011088001, GSVIVG01011089001, GSVIVG01011090001,
GSVIVG01011098001, GSVIVG01011101001, GSVIVG01011103001, GSVIVG01011109001, GSVIVG01011110001, GSVIVG01011116001, GSVIVG01011120001, GSVIVG01011124001, GSVIVG01011144001, GSVIVG01011145001, GSVIVG01011158001, GSVIVG01011162001, GSVIVG01011165001, GSVIVG01011167001, GSVIVG01011168001, GSVIVG01011173001, GSVIVG01011175001, GSVIVG01011180001, GSVIVG01011187001, GSVIVG01011193001, GSVIVG01011213001, GSVIVG01011225001, GSVIVG01011241001, GSVIVG01011247001, GSVIVG01011252001,
GSVIVG01011268001, GSVIVG01011272001, GSVIVG01011273001, GSVIVG01011279001, GSVIVG01011287001, GSVIVG01011300001, GSVIVG01011303001, GSVIVG01011325001, GSVIVG01011330001, GSVIVG01011333001, GSVIVG01011337001, GSVIVG01011339001, GSVIVG01011346001, GSVIVG01011348001, GSVIVG01011354001, GSVIVG01011359001, GSVIVG01011365001, GSVIVG01011369001, GSVIVG01011370001, GSVIVG01011373001, GSVIVG01011379001, GSVIVG01011381001, GSVIVG01011386001, GSVIVG01011387001, GSVIVG01011394001,
GSVIVG01011402001, GSVIVG01011404001, GSVIVG01011406001, GSVIVG01011414001, GSVIVG01011415001, GSVIVG01011416001, GSVIVG01011419001, GSVIVG01011423001, GSVIVG01011424001, GSVIVG01011427001, GSVIVG01011430001, GSVIVG01011431001, GSVIVG01011432001, GSVIVG01011433001, GSVIVG01011434001, GSVIVG01011438001, GSVIVG01011445001, GSVIVG01011447001, GSVIVG01011471001, GSVIVG01011476001, GSVIVG01011478001, GSVIVG01011483001, GSVIVG01011484001, GSVIVG01011486001, GSVIVG01011489001,
GSVIVG01011491001, GSVIVG01011494001, GSVIVG01011498001, GSVIVG01011505001, GSVIVG01011519001, GSVIVG01011555001, GSVIVG01011569001, GSVIVG01011576001, GSVIVG01011585001, GSVIVG01011589001, GSVIVG01011592001, GSVIVG01011593001, GSVIVG01011596001, GSVIVG01011599001, GSVIVG01011601001, GSVIVG01011615001, GSVIVG01011616001, GSVIVG01011617001, GSVIVG01011622001, GSVIVG01011624001, GSVIVG01011626001, GSVIVG01011627001, GSVIVG01011628001, GSVIVG01011641001, GSVIVG01011646001,
GSVIVG01011651001, GSVIVG01011652001, GSVIVG01011659001, GSVIVG01011660001, GSVIVG01011664001, GSVIVG01011665001, GSVIVG01011666001, GSVIVG01011668001, GSVIVG01011670001, GSVIVG01011671001, GSVIVG01011674001, GSVIVG01011675001, GSVIVG01011677001, GSVIVG01011679001, GSVIVG01011680001, GSVIVG01011682001, GSVIVG01011685001, GSVIVG01011687001, GSVIVG01011689001, GSVIVG01011702001, GSVIVG01011710001, GSVIVG01011711001, GSVIVG01011712001, GSVIVG01011714001, GSVIVG01011724001,
GSVIVG01011726001, GSVIVG01011730001, GSVIVG01011733001, GSVIVG01011734001, GSVIVG01011738001, GSVIVG01011739001, GSVIVG01011746001, GSVIVG01011754001, GSVIVG01011755001, GSVIVG01011764001, GSVIVG01011772001, GSVIVG01011776001, GSVIVG01011778001, GSVIVG01011780001, GSVIVG01011785001, GSVIVG01011790001, GSVIVG01011791001, GSVIVG01011807001, GSVIVG01011808001, GSVIVG01011813001, GSVIVG01011814001, GSVIVG01011822001, GSVIVG01011823001, GSVIVG01011825001, GSVIVG01011834001,
GSVIVG01011843001, GSVIVG01011850001, GSVIVG01011853001, GSVIVG01011867001, GSVIVG01011868001, GSVIVG01011878001, GSVIVG01011881001, GSVIVG01011889001, GSVIVG01011891001, GSVIVG01011892001, GSVIVG01011895001, GSVIVG01011901001, GSVIVG01011912001, GSVIVG01011917001, GSVIVG01011918001, GSVIVG01011920001, GSVIVG01011934001, GSVIVG01011938001, GSVIVG01011941001, GSVIVG01011944001, GSVIVG01011959001, GSVIVG01011962001, GSVIVG01011964001, GSVIVG01011966001, GSVIVG01011969001,
GSVIVG01011971001, GSVIVG01011979001, GSVIVG01011989001, GSVIVG01011990001, GSVIVG01011991001, GSVIVG01012003001, GSVIVG01012012001, GSVIVG01012027001, GSVIVG01012030001, GSVIVG01012031001, GSVIVG01012049001, GSVIVG01012051001, GSVIVG01012054001, GSVIVG01012065001, GSVIVG01012074001, GSVIVG01012085001, GSVIVG01012086001, GSVIVG01012089001, GSVIVG01012092001, GSVIVG01012100001, GSVIVG01012103001, GSVIVG01012104001, GSVIVG01012105001, GSVIVG01012117001, GSVIVG01012119001,
GSVIVG01012121001, GSVIVG01012122001, GSVIVG01012124001, GSVIVG01012126001, GSVIVG01012136001, GSVIVG01012141001, GSVIVG01012144001, GSVIVG01012145001, GSVIVG01012146001, GSVIVG01012151001, GSVIVG01012152001, GSVIVG01012163001, GSVIVG01012170001, GSVIVG01012172001, GSVIVG01012173001, GSVIVG01012176001, GSVIVG01012177001, GSVIVG01012183001, GSVIVG01012185001, GSVIVG01012189001, GSVIVG01012196001, GSVIVG01012198001, GSVIVG01012200001, GSVIVG01012205001, GSVIVG01012209001,
GSVIVG01012215001, GSVIVG01012216001, GSVIVG01012217001, GSVIVG01012218001, GSVIVG01012219001, GSVIVG01012220001, GSVIVG01012223001, GSVIVG01012226001, GSVIVG01012230001, GSVIVG01012232001, GSVIVG01012234001, GSVIVG01012236001, GSVIVG01012237001, GSVIVG01012249001, GSVIVG01012250001, GSVIVG01012253001, GSVIVG01012255001, GSVIVG01012263001, GSVIVG01012268001, GSVIVG01012274001, GSVIVG01012275001, GSVIVG01012285001, GSVIVG01012301001, GSVIVG01012316001, GSVIVG01012346001,
GSVIVG01012347001, GSVIVG01012364001, GSVIVG01012377001, GSVIVG01012381001, GSVIVG01012385001, GSVIVG01012395001, GSVIVG01012407001, GSVIVG01012409001, GSVIVG01012417001, GSVIVG01012421001, GSVIVG01012423001, GSVIVG01012425001, GSVIVG01012436001, GSVIVG01012437001, GSVIVG01012443001, GSVIVG01012447001, GSVIVG01012449001, GSVIVG01012452001, GSVIVG01012453001, GSVIVG01012454001, GSVIVG01012455001, GSVIVG01012464001, GSVIVG01012469001, GSVIVG01012474001, GSVIVG01012475001,
GSVIVG01012479001, GSVIVG01012487001, GSVIVG01012488001, GSVIVG01012490001, GSVIVG01012491001, GSVIVG01012495001, GSVIVG01012508001, GSVIVG01012513001, GSVIVG01012514001, GSVIVG01012518001, GSVIVG01012523001, GSVIVG01012529001, GSVIVG01012532001, GSVIVG01012536001, GSVIVG01012543001, GSVIVG01012547001, GSVIVG01012552001, GSVIVG01012562001, GSVIVG01012567001, GSVIVG01012570001, GSVIVG01012571001, GSVIVG01012577001, GSVIVG01012596001, GSVIVG01012604001, GSVIVG01012614001,
GSVIVG01012624001, GSVIVG01012626001, GSVIVG01012628001, GSVIVG01012631001, GSVIVG01012632001, GSVIVG01012633001, GSVIVG01012640001, GSVIVG01012643001, GSVIVG01012648001, GSVIVG01012649001, GSVIVG01012666001, GSVIVG01012670001, GSVIVG01012680001, GSVIVG01012682001, GSVIVG01012684001, GSVIVG01012700001, GSVIVG01012707001, GSVIVG01012712001, GSVIVG01012716001, GSVIVG01012719001, GSVIVG01012721001, GSVIVG01012724001, GSVIVG01012726001, GSVIVG01012727001, GSVIVG01012730001,
GSVIVG01012733001, GSVIVG01012746001, GSVIVG01012753001, GSVIVG01012760001, GSVIVG01012768001, GSVIVG01012771001, GSVIVG01012776001, GSVIVG01012780001, GSVIVG01012784001, GSVIVG01012803001, GSVIVG01012805001, GSVIVG01012807001, GSVIVG01012808001, GSVIVG01012809001, GSVIVG01012820001, GSVIVG01012827001, GSVIVG01012837001, GSVIVG01012840001, GSVIVG01012854001, GSVIVG01012855001, GSVIVG01012856001, GSVIVG01012860001, GSVIVG01012862001, GSVIVG01012865001, GSVIVG01012870001,
GSVIVG01012875001, GSVIVG01012878001, GSVIVG01012879001, GSVIVG01012880001, GSVIVG01012887001, GSVIVG01012894001, GSVIVG01012906001, GSVIVG01012909001, GSVIVG01012912001, GSVIVG01012918001, GSVIVG01012919001, GSVIVG01012958001, GSVIVG01012985001, GSVIVG01012987001, GSVIVG01012994001, GSVIVG01013000001, GSVIVG01013005001, GSVIVG01013024001, GSVIVG01013054001, GSVIVG01013055001, GSVIVG01013058001, GSVIVG01013060001, GSVIVG01013064001, GSVIVG01013071001, GSVIVG01013083001,
GSVIVG01013084001, GSVIVG01013085001, GSVIVG01013097001, GSVIVG01013118001, GSVIVG01013121001, GSVIVG01013131001, GSVIVG01013134001, GSVIVG01013145001, GSVIVG01013147001, GSVIVG01013149001, GSVIVG01013161001, GSVIVG01013162001, GSVIVG01013163001, GSVIVG01013165001, GSVIVG01013166001, GSVIVG01013168001, GSVIVG01013170001, GSVIVG01013171001, GSVIVG01013173001, GSVIVG01013176001, GSVIVG01013190001, GSVIVG01013191001, GSVIVG01013197001, GSVIVG01013200001, GSVIVG01013206001,
GSVIVG01013208001, GSVIVG01013215001, GSVIVG01013217001, GSVIVG01013229001, GSVIVG01013232001, GSVIVG01013233001, GSVIVG01013234001, GSVIVG01013236001, GSVIVG01013238001, GSVIVG01013246001, GSVIVG01013248001, GSVIVG01013251001, GSVIVG01013257001, GSVIVG01013266001, GSVIVG01013273001, GSVIVG01013278001, GSVIVG01013279001, GSVIVG01013284001, GSVIVG01013285001, GSVIVG01013288001, GSVIVG01013290001, GSVIVG01013292001, GSVIVG01013304001, GSVIVG01013324001, GSVIVG01013339001,
GSVIVG01013340001, GSVIVG01013345001, GSVIVG01013352001, GSVIVG01013353001, GSVIVG01013357001, GSVIVG01013360001, GSVIVG01013364001, GSVIVG01013370001, GSVIVG01013374001, GSVIVG01013375001, GSVIVG01013382001, GSVIVG01013384001, GSVIVG01013392001, GSVIVG01013393001, GSVIVG01013395001, GSVIVG01013397001, GSVIVG01013398001, GSVIVG01013402001, GSVIVG01013410001, GSVIVG01013413001, GSVIVG01013415001, GSVIVG01013419001, GSVIVG01013421001, GSVIVG01013423001, GSVIVG01013426001,
GSVIVG01013427001, GSVIVG01013430001, GSVIVG01013434001, GSVIVG01013436001, GSVIVG01013438001, GSVIVG01013440001, GSVIVG01013446001, GSVIVG01013450001, GSVIVG01013451001, GSVIVG01013452001, GSVIVG01013455001, GSVIVG01013467001, GSVIVG01013470001, GSVIVG01013471001, GSVIVG01013474001, GSVIVG01013483001, GSVIVG01013495001, GSVIVG01013497001, GSVIVG01013502001, GSVIVG01013505001, GSVIVG01013508001, GSVIVG01013510001, GSVIVG01013528001, GSVIVG01013529001, GSVIVG01013532001,
GSVIVG01013540001, GSVIVG01013547001, GSVIVG01013553001, GSVIVG01013555001, GSVIVG01013557001, GSVIVG01013558001, GSVIVG01013559001, GSVIVG01013560001, GSVIVG01013564001, GSVIVG01013571001, GSVIVG01013576001, GSVIVG01013580001, GSVIVG01013581001, GSVIVG01013591001, GSVIVG01013610001, GSVIVG01013614001, GSVIVG01013631001, GSVIVG01013632001, GSVIVG01013638001, GSVIVG01013642001, GSVIVG01013644001, GSVIVG01013655001, GSVIVG01013661001, GSVIVG01013663001, GSVIVG01013665001,
GSVIVG01013666001, GSVIVG01013671001, GSVIVG01013672001, GSVIVG01013676001, GSVIVG01013677001, GSVIVG01013678001, GSVIVG01013686001, GSVIVG01013693001, GSVIVG01013699001, GSVIVG01013704001, GSVIVG01013706001, GSVIVG01013708001, GSVIVG01013712001, GSVIVG01013713001, GSVIVG01013726001, GSVIVG01013730001, GSVIVG01013732001, GSVIVG01013737001, GSVIVG01013741001, GSVIVG01013745001, GSVIVG01013749001, GSVIVG01013757001, GSVIVG01013760001, GSVIVG01013764001, GSVIVG01013767001,
GSVIVG01013772001, GSVIVG01013775001, GSVIVG01013777001, GSVIVG01013783001, GSVIVG01013787001, GSVIVG01013790001, GSVIVG01013791001, GSVIVG01013792001, GSVIVG01013795001, GSVIVG01013796001, GSVIVG01013797001, GSVIVG01013800001, GSVIVG01013801001, GSVIVG01013803001, GSVIVG01013822001, GSVIVG01013825001, GSVIVG01013850001, GSVIVG01013852001, GSVIVG01013856001, GSVIVG01013859001, GSVIVG01013860001, GSVIVG01013867001, GSVIVG01013868001, GSVIVG01013877001, GSVIVG01013901001,
GSVIVG01013903001, GSVIVG01013912001, GSVIVG01013935001, GSVIVG01013938001, GSVIVG01013943001, GSVIVG01013965001, GSVIVG01013970001, GSVIVG01013976001, GSVIVG01013977001, GSVIVG01013981001, GSVIVG01013987001, GSVIVG01013991001, GSVIVG01013992001, GSVIVG01013993001, GSVIVG01013995001, GSVIVG01014001001, GSVIVG01014004001, GSVIVG01014019001, GSVIVG01014025001, GSVIVG01014028001, GSVIVG01014041001, GSVIVG01014048001, GSVIVG01014052001, GSVIVG01014061001, GSVIVG01014062001,
GSVIVG01014063001, GSVIVG01014070001, GSVIVG01014078001, GSVIVG01014079001, GSVIVG01014081001, GSVIVG01014083001, GSVIVG01014084001, GSVIVG01014094001, GSVIVG01014097001, GSVIVG01014099001, GSVIVG01014101001, GSVIVG01014102001, GSVIVG01014104001, GSVIVG01014106001, GSVIVG01014107001, GSVIVG01014110001, GSVIVG01014115001, GSVIVG01014117001, GSVIVG01014120001, GSVIVG01014127001, GSVIVG01014133001, GSVIVG01014138001, GSVIVG01014144001, GSVIVG01014156001, GSVIVG01014163001,
GSVIVG01014169001, GSVIVG01014170001, GSVIVG01014172001, GSVIVG01014181001, GSVIVG01014185001, GSVIVG01014186001, GSVIVG01014195001, GSVIVG01014196001, GSVIVG01014208001, GSVIVG01014211001, GSVIVG01014212001, GSVIVG01014215001, GSVIVG01014216001, GSVIVG01014217001, GSVIVG01014218001, GSVIVG01014219001, GSVIVG01014222001, GSVIVG01014228001, GSVIVG01014230001, GSVIVG01014236001, GSVIVG01014238001, GSVIVG01014239001, GSVIVG01014241001, GSVIVG01014247001, GSVIVG01014254001,
GSVIVG01014255001, GSVIVG01014258001, GSVIVG01014259001, GSVIVG01014274001, GSVIVG01014276001, GSVIVG01014279001, GSVIVG01014280001, GSVIVG01014287001, GSVIVG01014291001, GSVIVG01014297001, GSVIVG01014302001, GSVIVG01014304001, GSVIVG01014309001, GSVIVG01014321001, GSVIVG01014325001, GSVIVG01014335001, GSVIVG01014336001, GSVIVG01014340001, GSVIVG01014343001, GSVIVG01014349001, GSVIVG01014355001, GSVIVG01014358001, GSVIVG01014359001, GSVIVG01014361001, GSVIVG01014362001,
GSVIVG01014363001, GSVIVG01014364001, GSVIVG01014380001, GSVIVG01014383001, GSVIVG01014395001, GSVIVG01014400001, GSVIVG01014403001, GSVIVG01014409001, GSVIVG01014410001, GSVIVG01014422001, GSVIVG01014427001, GSVIVG01014428001, GSVIVG01014430001, GSVIVG01014431001, GSVIVG01014436001, GSVIVG01014447001, GSVIVG01014448001, GSVIVG01014449001, GSVIVG01014450001, GSVIVG01014454001, GSVIVG01014456001, GSVIVG01014461001, GSVIVG01014467001, GSVIVG01014468001, GSVIVG01014471001,
GSVIVG01014482001, GSVIVG01014485001, GSVIVG01014490001, GSVIVG01014492001, GSVIVG01014497001, GSVIVG01014516001, GSVIVG01014525001, GSVIVG01014529001, GSVIVG01014530001, GSVIVG01014539001, GSVIVG01014542001, GSVIVG01014546001, GSVIVG01014548001, GSVIVG01014558001, GSVIVG01014574001, GSVIVG01014581001, GSVIVG01014587001, GSVIVG01014595001, GSVIVG01014596001, GSVIVG01014612001, GSVIVG01014619001, GSVIVG01014628001, GSVIVG01014631001, GSVIVG01014643001, GSVIVG01014653001,
GSVIVG01014662001, GSVIVG01014663001, GSVIVG01014666001, GSVIVG01014672001, GSVIVG01014675001, GSVIVG01014678001, GSVIVG01014681001, GSVIVG01014683001, GSVIVG01014689001, GSVIVG01014690001, GSVIVG01014694001, GSVIVG01014707001, GSVIVG01014709001, GSVIVG01014721001, GSVIVG01014730001, GSVIVG01014731001, GSVIVG01014743001, GSVIVG01014744001, GSVIVG01014747001, GSVIVG01014749001, GSVIVG01014750001, GSVIVG01014751001, GSVIVG01014753001, GSVIVG01014762001, GSVIVG01014763001,
GSVIVG01014773001, GSVIVG01014774001, GSVIVG01014776001, GSVIVG01014786001, GSVIVG01014787001, GSVIVG01014790001, GSVIVG01014791001, GSVIVG01014821001, GSVIVG01014833001, GSVIVG01014834001, GSVIVG01014841001, GSVIVG01014846001, GSVIVG01014849001, GSVIVG01014850001, GSVIVG01014857001, GSVIVG01014860001, GSVIVG01014864001, GSVIVG01014875001, GSVIVG01014876001, GSVIVG01014902001, GSVIVG01014917001, GSVIVG01014919001, GSVIVG01014922001, GSVIVG01014929001, GSVIVG01014930001,
GSVIVG01014938001, GSVIVG01014943001, GSVIVG01014968001, GSVIVG01014982001, GSVIVG01014988001, GSVIVG01014990001, GSVIVG01014994001, GSVIVG01014997001, GSVIVG01014998001, GSVIVG01015011001, GSVIVG01015012001, GSVIVG01015015001, GSVIVG01015032001, GSVIVG01015051001, GSVIVG01015052001, GSVIVG01015054001, GSVIVG01015057001, GSVIVG01015058001, GSVIVG01015059001, GSVIVG01015063001, GSVIVG01015067001, GSVIVG01015069001, GSVIVG01015070001, GSVIVG01015071001, GSVIVG01015077001,
GSVIVG01015087001, GSVIVG01015089001, GSVIVG01015090001, GSVIVG01015093001, GSVIVG01015094001, GSVIVG01015095001, GSVIVG01015099001, GSVIVG01015108001, GSVIVG01015113001, GSVIVG01015115001, GSVIVG01015123001, GSVIVG01015129001, GSVIVG01015139001, GSVIVG01015140001, GSVIVG01015145001, GSVIVG01015146001, GSVIVG01015147001, GSVIVG01015149001, GSVIVG01015155001, GSVIVG01015156001, GSVIVG01015162001, GSVIVG01015163001, GSVIVG01015168001, GSVIVG01015172001, GSVIVG01015175001,
GSVIVG01015176001, GSVIVG01015178001, GSVIVG01015179001, GSVIVG01015187001, GSVIVG01015188001, GSVIVG01015189001, GSVIVG01015191001, GSVIVG01015193001, GSVIVG01015194001, GSVIVG01015195001, GSVIVG01015198001, GSVIVG01015200001, GSVIVG01015203001, GSVIVG01015205001, GSVIVG01015216001, GSVIVG01015222001, GSVIVG01015224001, GSVIVG01015226001, GSVIVG01015227001, GSVIVG01015230001, GSVIVG01015231001, GSVIVG01015238001, GSVIVG01015240001, GSVIVG01015253001, GSVIVG01015256001,
GSVIVG01015258001, GSVIVG01015259001, GSVIVG01015260001, GSVIVG01015266001, GSVIVG01015270001, GSVIVG01015280001, GSVIVG01015286001, GSVIVG01015291001, GSVIVG01015294001, GSVIVG01015295001, GSVIVG01015298001, GSVIVG01015299001, GSVIVG01015302001, GSVIVG01015305001, GSVIVG01015307001, GSVIVG01015311001, GSVIVG01015335001, GSVIVG01015338001, GSVIVG01015339001, GSVIVG01015340001, GSVIVG01015346001, GSVIVG01015349001, GSVIVG01015350001, GSVIVG01015353001, GSVIVG01015358001,
GSVIVG01015366001, GSVIVG01015368001, GSVIVG01015369001, GSVIVG01015370001, GSVIVG01015371001, GSVIVG01015376001, GSVIVG01015380001, GSVIVG01015381001, GSVIVG01015382001, GSVIVG01015383001, GSVIVG01015386001, GSVIVG01015393001, GSVIVG01015395001, GSVIVG01015396001, GSVIVG01015405001, GSVIVG01015410001, GSVIVG01015415001, GSVIVG01015416001, GSVIVG01015425001, GSVIVG01015445001, GSVIVG01015451001, GSVIVG01015453001, GSVIVG01015458001, GSVIVG01015459001, GSVIVG01015460001,
GSVIVG01015462001, GSVIVG01015467001, GSVIVG01015468001, GSVIVG01015475001, GSVIVG01015479001, GSVIVG01015485001, GSVIVG01015500001, GSVIVG01015511001, GSVIVG01015512001, GSVIVG01015518001, GSVIVG01015523001, GSVIVG01015524001, GSVIVG01015527001, GSVIVG01015529001, GSVIVG01015533001, GSVIVG01015537001, GSVIVG01015540001, GSVIVG01015542001, GSVIVG01015544001, GSVIVG01015552001, GSVIVG01015558001, GSVIVG01015560001, GSVIVG01015562001, GSVIVG01015567001, GSVIVG01015569001,
GSVIVG01015571001, GSVIVG01015580001, GSVIVG01015585001, GSVIVG01015588001, GSVIVG01015593001, GSVIVG01015595001, GSVIVG01015598001, GSVIVG01015600001, GSVIVG01015603001, GSVIVG01015604001, GSVIVG01015609001, GSVIVG01015610001, GSVIVG01015611001, GSVIVG01015612001, GSVIVG01015616001, GSVIVG01015622001, GSVIVG01015624001, GSVIVG01015641001, GSVIVG01015652001, GSVIVG01015663001, GSVIVG01015668001, GSVIVG01015688001, GSVIVG01015702001, GSVIVG01015703001, GSVIVG01015704001,
GSVIVG01015712001, GSVIVG01015715001, GSVIVG01015717001, GSVIVG01015720001, GSVIVG01015721001, GSVIVG01015722001, GSVIVG01015735001, GSVIVG01015737001, GSVIVG01015738001, GSVIVG01015743001, GSVIVG01015745001, GSVIVG01015755001, GSVIVG01015759001, GSVIVG01015778001, GSVIVG01015780001, GSVIVG01015782001, GSVIVG01015788001, GSVIVG01015806001, GSVIVG01015808001, GSVIVG01015811001, GSVIVG01015813001, GSVIVG01015823001, GSVIVG01015825001, GSVIVG01015826001, GSVIVG01015841001,
GSVIVG01015850001, GSVIVG01015851001, GSVIVG01015855001, GSVIVG01015867001, GSVIVG01015882001, GSVIVG01015900001, GSVIVG01015901001, GSVIVG01015910001, GSVIVG01015929001, GSVIVG01015945001, GSVIVG01015946001, GSVIVG01015952001, GSVIVG01015953001, GSVIVG01015956001, GSVIVG01015962001, GSVIVG01015967001, GSVIVG01015968001, GSVIVG01015969001, GSVIVG01015972001, GSVIVG01015979001, GSVIVG01015981001, GSVIVG01015983001, GSVIVG01015987001, GSVIVG01015995001, GSVIVG01016004001,
GSVIVG01016007001, GSVIVG01016027001, GSVIVG01016041001, GSVIVG01016046001, GSVIVG01016047001, GSVIVG01016049001, GSVIVG01016051001, GSVIVG01016056001, GSVIVG01016070001, GSVIVG01016073001, GSVIVG01016074001, GSVIVG01016076001, GSVIVG01016083001, GSVIVG01016090001, GSVIVG01016099001, GSVIVG01016103001, GSVIVG01016107001, GSVIVG01016111001, GSVIVG01016112001, GSVIVG01016115001, GSVIVG01016124001, GSVIVG01016126001, GSVIVG01016128001, GSVIVG01016134001, GSVIVG01016136001,
GSVIVG01016137001, GSVIVG01016142001, GSVIVG01016151001, GSVIVG01016152001, GSVIVG01016156001, GSVIVG01016161001, GSVIVG01016162001, GSVIVG01016169001, GSVIVG01016173001, GSVIVG01016176001, GSVIVG01016180001, GSVIVG01016182001, GSVIVG01016185001, GSVIVG01016189001, GSVIVG01016191001, GSVIVG01016193001, GSVIVG01016207001, GSVIVG01016212001, GSVIVG01016213001, GSVIVG01016220001, GSVIVG01016232001, GSVIVG01016234001, GSVIVG01016240001, GSVIVG01016242001, GSVIVG01016247001,
GSVIVG01016249001, GSVIVG01016258001, GSVIVG01016260001, GSVIVG01016261001, GSVIVG01016264001, GSVIVG01016265001, GSVIVG01016267001, GSVIVG01016268001, GSVIVG01016269001, GSVIVG01016270001, GSVIVG01016275001, GSVIVG01016280001, GSVIVG01016281001, GSVIVG01016282001, GSVIVG01016284001, GSVIVG01016288001, GSVIVG01016298001, GSVIVG01016311001, GSVIVG01016314001, GSVIVG01016315001, GSVIVG01016320001, GSVIVG01016331001, GSVIVG01016334001, GSVIVG01016335001, GSVIVG01016342001,
GSVIVG01016344001, GSVIVG01016349001, GSVIVG01016352001, GSVIVG01016353001, GSVIVG01016359001, GSVIVG01016365001, GSVIVG01016370001, GSVIVG01016373001, GSVIVG01016378001, GSVIVG01016379001, GSVIVG01016382001, GSVIVG01016386001, GSVIVG01016390001, GSVIVG01016395001, GSVIVG01016401001, GSVIVG01016405001, GSVIVG01016415001, GSVIVG01016425001, GSVIVG01016427001, GSVIVG01016431001, GSVIVG01016436001, GSVIVG01016437001, GSVIVG01016442001, GSVIVG01016443001, GSVIVG01016455001,
GSVIVG01016457001, GSVIVG01016458001, GSVIVG01016461001, GSVIVG01016462001, GSVIVG01016463001, GSVIVG01016480001, GSVIVG01016483001, GSVIVG01016489001, GSVIVG01016498001, GSVIVG01016507001, GSVIVG01016511001, GSVIVG01016513001, GSVIVG01016518001, GSVIVG01016519001, GSVIVG01016523001, GSVIVG01016524001, GSVIVG01016533001, GSVIVG01016535001, GSVIVG01016537001, GSVIVG01016538001, GSVIVG01016549001, GSVIVG01016560001, GSVIVG01016570001, GSVIVG01016578001, GSVIVG01016587001,
GSVIVG01016597001, GSVIVG01016603001, GSVIVG01016620001, GSVIVG01016624001, GSVIVG01016626001, GSVIVG01016630001, GSVIVG01016631001, GSVIVG01016634001, GSVIVG01016641001, GSVIVG01016645001, GSVIVG01016653001, GSVIVG01016654001, GSVIVG01016655001, GSVIVG01016657001, GSVIVG01016661001, GSVIVG01016662001, GSVIVG01016664001, GSVIVG01016669001, GSVIVG01016670001, GSVIVG01016672001, GSVIVG01016674001, GSVIVG01016675001, GSVIVG01016679001, GSVIVG01016680001, GSVIVG01016681001,
GSVIVG01016684001, GSVIVG01016698001, GSVIVG01016702001, GSVIVG01016705001, GSVIVG01016708001, GSVIVG01016720001, GSVIVG01016721001, GSVIVG01016722001, GSVIVG01016725001, GSVIVG01016726001, GSVIVG01016732001, GSVIVG01016740001, GSVIVG01016749001, GSVIVG01016765001, GSVIVG01016766001, GSVIVG01016773001, GSVIVG01016776001, GSVIVG01016777001, GSVIVG01016786001, GSVIVG01016794001, GSVIVG01016795001, GSVIVG01016798001, GSVIVG01016800001, GSVIVG01016806001, GSVIVG01016812001,
GSVIVG01016813001, GSVIVG01016814001, GSVIVG01016816001, GSVIVG01016817001, GSVIVG01016818001, GSVIVG01016822001, GSVIVG01016831001, GSVIVG01016838001, GSVIVG01016840001, GSVIVG01016844001, GSVIVG01016850001, GSVIVG01016853001, GSVIVG01016854001, GSVIVG01016862001, GSVIVG01016869001, GSVIVG01016872001, GSVIVG01016876001, GSVIVG01016877001, GSVIVG01016878001, GSVIVG01016879001, GSVIVG01016886001, GSVIVG01016889001, GSVIVG01016891001, GSVIVG01016892001, GSVIVG01016893001,
GSVIVG01016901001, GSVIVG01016904001, GSVIVG01016905001, GSVIVG01016906001, GSVIVG01016914001, GSVIVG01016917001, GSVIVG01016927001, GSVIVG01016929001, GSVIVG01016952001, GSVIVG01016954001, GSVIVG01016964001, GSVIVG01016968001, GSVIVG01016972001, GSVIVG01016974001, GSVIVG01016977001, GSVIVG01016982001, GSVIVG01017000001, GSVIVG01017009001, GSVIVG01017017001, GSVIVG01017018001, GSVIVG01017034001, GSVIVG01017039001, GSVIVG01017041001, GSVIVG01017045001, GSVIVG01017046001,
GSVIVG01017050001, GSVIVG01017054001, GSVIVG01017065001, GSVIVG01017071001, GSVIVG01017072001, GSVIVG01017074001, GSVIVG01017078001, GSVIVG01017089001, GSVIVG01017097001, GSVIVG01017105001, GSVIVG01017112001, GSVIVG01017113001, GSVIVG01017116001, GSVIVG01017120001, GSVIVG01017122001, GSVIVG01017123001, GSVIVG01017125001, GSVIVG01017135001, GSVIVG01017151001, GSVIVG01017152001, GSVIVG01017155001, GSVIVG01017159001, GSVIVG01017160001, GSVIVG01017162001, GSVIVG01017169001
